Valine, leucine, and isoleucine metabolism in Tsukamurella pseudospumae JCM 13375
Subsystem of EMBL GEMs Tsukamurella pseudospumae JCM 13375, a genome-scale metabolic model of Tsukamurella pseudospumae JCM 13375. It holds 14 reactions and 11 genes.
The model file names no subsystems; reactions are grouped by the subsystem or pathway that their identifiers have in BiGG, VMH, KEGG or MetaCyc, so a group may be only a fragment of its pathway.

reaction | equation | compartment | EC | gene rule | PMID
Acetolactate synthase | H+ + 2 Pyruvate -> (S)-2-Acetolactate + CO2 | cytosol | 2.2.1.6 | WP_068744571.1 and WP_068744573.1 | -
Dihydroxy-acid dehydratase (2,3-dihydroxy-3-methylbutanoate) | (R)-2,3-Dihydroxy-3-methylbutanoate -> 3-Methyl-2-oxobutanoate + H2O | cytosol | 4.2.1.9 | WP_068744575.1 | -
2-isopropylmalate synthase | 3-Methyl-2-oxobutanoate + Acetyl-CoA + H2O -> 3-Carboxy-3-hydroxy-4-methylpentanoate + CoA + H+ | cytosol | 2.3.3.13 | WP_068571398.1 or WP_068746990.1 | -
2-isopropylmalate hydratase | 2-Isopropylmaleate + H2O <-> 3-Carboxy-3-hydroxy-4-methylpentanoate | cytosol | 4.2.1.33 | WP_068572315.1 and WP_068572317.1 | -
Valine transaminase | 2-Oxoglutarate + L-Valine <-> 3-Methyl-2-oxobutanoate + L-Glutamate | cytosol | 2.6.1.6 | WP_068746515.1 | -
Isoleucine transaminase | 2-Oxoglutarate + L-Isoleucine <-> (S)-3-Methyl-2-oxopentanoate + L-Glutamate | cytosol | 2.6.1.42 | WP_068746515.1 | -
Leucine transaminase | 2-Oxoglutarate + L-Leucine <-> 4-Methyl-2-oxopentanoate + L-Glutamate | cytosol | 2.6.1.67 | WP_068746515.1 | -
3-isopropylmalate dehydrogenase | 3-Carboxy-2-hydroxy-4-methylpentanoate + NAD+ -> 3-Carboxy-4-methyl-2-oxopentanoate + H+ + NADH | cytosol | 1.1.1.85 | WP_068744547.1 | -
2-Oxo-4-methyl-3-carboxypentanoate decarboxylation | 3-Carboxy-4-methyl-2-oxopentanoate + H+ -> 4-Methyl-2-oxopentanoate + CO2 | cytosol | 1.1.1.85 | none (spontaneous) | -
3-isopropylmalate dehydratase | 3-Carboxy-2-hydroxy-4-methylpentanoate <-> 2-Isopropylmaleate + H2O | cytosol | 4.2.1.33 | WP_068572315.1 and WP_068572317.1 | -
L-threonine deaminase | L-Threonine -> 2-Oxobutanoate + Ammonium | cytosol | 4.3.1.19 | WP_068743546.1 | -
2-aceto-2-hydroxybutanoate synthase | 2-Oxobutanoate + H+ + Pyruvate -> (S)-2-Aceto-2-hydroxybutanoate + CO2 | cytosol | 2.2.1.6 | - | -
Ketol-acid reductoisomerase (2-Acetolactate) | (S)-2-Aceto-2-hydroxybutanoate + H+ + NADPH <-> (R)-2,3-Dihydroxy-3-methylpentanoate + NADP+ | cytosol | 1.1.1.86 | WP_068744569.1 | -
Dihydroxy-acid dehydratase (2,3-dihydroxy-3-methylpentanoate) | (R)-2,3-Dihydroxy-3-methylpentanoate -> (S)-3-Methyl-2-oxopentanoate + H2O | cytosol | 4.2.1.9 | WP_068744575.1 | -